Histidine biosynthesis in Roseicitreum antarcticum ZS2-28

Genome GCF_014681765.1 (Alphaproteobacteria); 9 of 11 orthologous groups present.

- PrsA, Phosphoribosylpyrophosphate synthetase (COG0462; EC 2.7.6.1): H9529_RS02370 (WP_092886146.1, 339 aa)
- HisG, ATP phosphoribosyltransferase (COG0040; EC 2.4.2.17): H9529_RS10465 (WP_092890606.1, 235 aa)
- HisI2, Phosphoribosyl-ATP pyrophosphohydrolase (COG0140; EC 3.6.1.31): H9529_RS01970 (WP_092886016.1, 105 aa)
- HisI1, Phosphoribosyl-AMP cyclohydrolase (COG0139; EC 3.5.4.19): H9529_RS02680 (WP_092891370.1, 120 aa)
- HisA, Phosphoribosylformimino-5-aminoimidazole carboxamide ribonucleotide (ProFAR) isomerase (COG0106; EC 5.3.1.16): H9529_RS15445 (WP_092886678.1, 241 aa)
- HisF, Imidazole glycerol-phosphate, synthase subunit (COG0107; EC 4.3.2.10): H9529_RS01965 (WP_092886014.1, 253 aa), H9529_RS02615 (WP_092891392.1, 260 aa)
- HisH, Imidazole glycerol-phosphate synthase, glutamine amidotransferase subunit (COG0118; EC 4.3.2.10): H9529_RS02620 (WP_218132163.1, 228 aa), H9529_RS06290 (WP_092891031.1, 212 aa)
- HisB2, Imidazole glycerol-phosphate dehydratase (COG0131; EC 4.2.1.19): H9529_RS06285 (WP_092891029.1, 195 aa)
- HisD, Histidinol dehydrogenase (COG0141; EC 1.1.1.23): H9529_RS15530 (WP_092886708.1, 435 aa)
Not found in this genome: HisB1/GmhB (COG0241), HIS2 (COG1387)
